GMP biosynthesis in Armillaria ostoyae

Class: Purine metabolism. Proteins placed by automatic annotation (unreviewed entries).

Sub-pathway: GMP from XMP (L-Gln route)
Step 1 of 1: GMP synthase (glutamine-hydrolyzing) (EC 6.3.5.2). Genes: ARMOST_13384 (A0A284RMK8)
  XMP + L-glutamine + ATP + H2O = GMP + L-glutamate + AMP + diphosphate + 2 H(+) [RHEA:11680]
